# GALNT6
Organism: Homo sapiens
Evidence: text mining, prediction, high-throughput screens or automatic expansion of pathway diagrams; not curated as such by hand
Identifier: Q8NCL4
Protein name: Polypeptide N-acetylgalactosaminyltransferase 6

Text-mined or predicted regulation:
- Transcription factors without a cited paper, each regulates transcription of GALNT6: E2F1, EGR1, ETS1, GATA2, GATA3, HNF4A, STAT1, TFAP2C [PAZAR, DoRothEA confidence D]; MYB, RELB, TCF3 [ReMap, DoRothEA confidence D]; RUNX1 [ARACNe-GTEx, PAZAR, DoRothEA confidence D]; TAL1 [PAZAR, ReMap, DoRothEA confidence B]